L-homocysteine biosynthesis in Acidovorax delafieldii 2AN

Class: Amino-acid biosynthesis. Proteins placed by automatic annotation (unreviewed entries).

Sub-pathway: L-homocysteine from S-adenosyl-L-homocysteine
Step 1 of 1: adenosylhomocysteinase (EC 3.13.2.1). Genes: ahcY (AcdelDRAFT_2278, C5T5U8)
  S-adenosyl-L-homocysteine + H2O = L-homocysteine + adenosine [RHEA:21708]
